Biotin biosynthesis in Roseivivax marinus TCYB24

Genome GCF_022410435.1 (Alphaproteobacteria); 5 of 8 orthologous groups present.

- UbiE, Ubiquinone/menaquinone biosynthesis C-methylase UbiE/MenG (COG2226): LVO79_RS05715 (WP_240093640.1, 205 aa), LVO79_RS09800 (WP_240091919.1, 307 aa), LVO79_RS12605 (WP_043842023.1, 245 aa), LVO79_RS13520 (WP_111772735.1, 204 aa), LVO79_RS17410 (WP_240092863.1, 349 aa), LVO79_RS18180 (WP_240092950.1, 250 aa)
- CypX, Cytochrome P450 (COG2124; EC 1.14.14.46): LVO79_RS02550 (WP_092814163.1, 391 aa), LVO79_RS10005 (WP_240091938.1, 451 aa), LVO79_RS13510 (WP_240092390.1, 415 aa), LVO79_RS19135 (WP_240094464.1, 407 aa)
- BioF, 7-keto-8-aminopelargonate synthetase (COG0156; EC 2.3.1.47): LVO79_RS06605 (WP_043841583.1, 407 aa), LVO79_RS15005 (WP_240092549.1, 404 aa)
- BioA, Adenosylmethionine-8-amino-7-oxononanoate aminotransferase (COG0161; EC 2.6.1.62): LVO79_RS12100 (WP_240092205.1, 441 aa), LVO79_RS14855 (WP_240092533.1, 464 aa), LVO79_RS15130 (WP_240092563.1, 458 aa), LVO79_RS17630 (WP_240092890.1, 466 aa), LVO79_RS17900 (WP_240092918.1, 449 aa)
- BirA2, Biotin-protein ligase (COG0340; EC 6.3.4.15): LVO79_RS03205 (WP_240093355.1, 238 aa), LVO79_RS04260 (WP_240093460.1, 244 aa)
Not found in this genome: BioW (COG1424), BioD (COG0132), BioB (COG0502)
